Organism: Pseudotamlana haliotis. Proteins placed by automatic annotation (unreviewed entries).

Member: beta-ketoacyl-[acyl-carrier-protein] synthase III (EC 2.3.1.180). Genes: fabH (F6U93_13110, A0A6N6M9A7), fabH (F6U93_03880, A0A6N6MKP3)
  malonyl-[ACP] + acetyl-CoA + H(+) = 3-oxobutanoyl-[ACP] + CO2 + CoA [RHEA:12080]
Member: 3-oxoacyl-[acyl-carrier-protein] reductase (EC 1.1.1.100). Genes: fabG (F6U93_00805, A0A6N6MJH8)
  a (3R)-hydroxyacyl-[ACP] + NADP(+) = a 3-oxoacyl-[ACP] + NADPH + H(+) [RHEA:17397]
Member: beta-ketoacyl-[acyl-carrier-protein] synthase I (EC 2.3.1.41); beta-ketoacyl-[acyl-carrier-protein] synthase II (EC 2.3.1.179). Genes: fabF (F6U93_02160, A0A6N6MI06)
  a fatty acyl-[ACP] + malonyl-[ACP] + H(+) = a 3-oxoacyl-[ACP] + holo-[ACP] + CO2 [RHEA:22836]
  (9Z)-hexadecenoyl-[ACP] + malonyl-[ACP] + H(+) = 3-oxo-(11Z)-octadecenoyl-[ACP] + holo-[ACP] + CO2 [RHEA:55040]
Other members. Genes: acpP (F6U93_14245, A0A6N6M8J2), accB (F6U93_13115, A0A6N6MFG1), acpP (F6U93_04440, A0A6N6MIV2), acpP (F6U93_02155, A0A6N6MM04)

Pathway: fatty acid biosynthesis (lipid metabolism) in Pseudotamlana haliotis.
